Organism: Medicago truncatula
Source: MtruncatulaCyc table of 20230103 (computationally predicted pathway/genome database)

Steps:
1. L-valine + 2-oxoglutarate <=> L-glutamate + 3-methyl-2-oxobutanoate (EC 2.6.1.42)
   no enzyme is linked to this step in the database
2. 3-methyl-2-oxobutanoate + coenzyme A + NAD+ => isobutanoyl-CoA + CO2 + NADH (EC 1.2.1.25)
   no enzyme is linked to this step in the database
3. isobutanoyl-CoA + an oxidized electron-transfer flavoprotein + H+ => methylacrylyl-CoA + a reduced electron-transfer flavoprotein (EC 1.3.8.5)
   no enzyme is linked to this step in the database
4. methylacrylyl-CoA + H2O => (S)-3-hydroxy-isobutanoyl-CoA (EC 4.2.1.17)
   no enzyme is linked to this step in the database
5. (S)-3-hydroxy-isobutanoyl-CoA + H2O => (S)-3-hydroxy-isobutanoate + H+ + coenzyme A (EC 3.1.2.4)
   enzyme: 3-hydroxyisobutyryl-CoA hydrolase, encoded by MtrunA17_Chr8g0390721, MtrunA17_Chr8g0337981, MtrunA17_Chr8g0334701, MtrunA17_Chr3g0095921, MtrunA17_Chr1g0150221
6. (S)-3-hydroxy-isobutanoate + NAD+ => H+ + NADH + (S)-methylmalonate-semialdehyde (EC 1.1.1.31)
   enzyme: 3-hydroxyisobutyrate dehydrogenase, encoded by MtrunA17_Chr2g0292541
7. (S)-methylmalonate-semialdehyde + coenzyme A + NAD+ + H2O => propanoyl-CoA + hydrogen carbonate + NADH + H+ (EC 1.2.1.27)
   no enzyme is linked to this step in the database
8. L-glutamate + (S)-methylmalonate-semialdehyde <=> 2-oxoglutarate + (S)-3-amino-2-methylpropanoate (EC 2.6.1.22)
   no enzyme is linked to this step in the database
   follows step 6

Genes (6): MtrunA17_Chr8g0390721, MtrunA17_Chr8g0337981, MtrunA17_Chr8g0334701, MtrunA17_Chr3g0095921, MtrunA17_Chr1g0150221, MtrunA17_Chr2g0292541

Pathway name: L-valine degradation I

Identifier: VALDEG-PWY
Pathway class: L-valine Degradation
Linked pathways: 3-methyl-2-oxobutanoate -> phosphopantothenate biosynthesis I
Evidence in the reference record: computational

Summary (from the reference record of this pathway):
In plants the branched-chain amino acids, leucine, isoleucine and valine, can be broken down. The end products of the catabolic pathways, acetyl-CoA, propionyl-CoA and acetoacetate, enter the TCA cycle to generate energy. The branched-chain amino acids promote their own degradations, but only during seed germination, senescence, or under sugar starvation. It suggests the degradation pathways provide alternative carbon sources for the plant during severe conditions. In addition, the branched-chain amino acids and their derived alpha-keto acids are cytotoxic. Thus the degradation pathways may be an important detoxification mechanism to prevent their build-up. Degradation of the three branched-chain amino acids shares the same enzymes for the initial steps. All the Arabidopsis enzymes for leucine degradation have been detected in mitochondria[PMID 14764908], suggesting a mitochondrial location of the pathway. A few later step enzymes for isoleucine and valine degradation were not detected in this organelle. Rather, they were found in peroxisomes. It is possible that the degradation of isoleucine and valine spans mitochondria and peroxisomes in Arabidopsis[PMID 14764908]. In some other plants including mung bean and sunflower, isolated peroxisomes can convert labeled branched-chain amino acids to propionyl- and acetyl-CoAs. It indicates peroxisomes could be the sole location of branched-chain amino acid degradation pathways in certain species[PMID 16666252, 16667190].
